Inositol phosphate metabolism - Methanosphaera stadtmanae
KEGG pathway mst00562
Organism: Methanosphaera stadtmanae (Prokaryotes > Archaea > Methanobacteriota > Methanosphaera)
Projected from a reference pathway through KEGG orthologs, so not all of it need apply to this organism.
Class: Metabolism > Carbohydrate metabolism

## Reactions
- 1D-myo-Inositol 3-phosphate => myo-Inositol. 1D-myo-Inositol 3-phosphate + H2O <=> myo-Inositol + Orthophosphate (R01187, EC 3.1.3.25). Catalysed by myo-inositol-1(or 4)-monophosphatase: suhB (Msp_1329).
- Inositol 1-phosphate => myo-Inositol. Inositol 1-phosphate + H2O <=> myo-Inositol + Orthophosphate (R01185, EC 3.1.3.25). Catalysed by myo-inositol-1(or 4)-monophosphatase: suhB.
- Glycerone phosphate => D-Glyceraldehyde 3-phosphate. D-Glyceraldehyde 3-phosphate <=> Glycerone phosphate (R01015, EC 5.3.1.1). Catalysed by triosephosphate isomerase (TIM): tpiA (Msp_1382).
- myo-Inositol 4-phosphate => myo-Inositol. myo-Inositol 4-phosphate + H2O <=> myo-Inositol + Orthophosphate (R01186, EC 3.1.3.25). Catalysed by myo-inositol-1(or 4)-monophosphatase: suhB.
- D-Glucose 6-phosphate <=> 1D-myo-Inositol 3-phosphate (R07324, EC 5.5.1.4). Catalysed by myo-inositol-1-phosphate synthase: Msp_1166.

## Compounds on the reference map, across all species
Acetyl-CoA; D-Glucose 6-phosphate; Glycerone phosphate; D-Glyceraldehyde 3-phosphate; myo-Inositol; D-Glucuronate; 3-Oxopropanoate; D-Tagaturonate; 1,2-Diacyl-sn-glycerol; 2,4,6/3,5-Pentahydroxycyclohexanone; Inositol 1-phosphate; 1-Phosphatidyl-D-myo-inositol; Phytic acid; 1D-myo-Inositol 1,4-bisphosphate; 1D-myo-Inositol 1,3,4-trisphosphate; D-myo-Inositol 1,4,5-trisphosphate; 1D-myo-Inositol 1,3,4,5-tetrakisphosphate; 1-Phosphatidyl-1D-myo-inositol 4-phosphate; 1D-myo-Inositol 1,3,4,5,6-pentakisphosphate; myo-Inositol 4-phosphate; D-Bornesitol; L-Bornesitol; 1D-myo-Inositol 3-phosphate; D-myo-Inositol 1,3-bisphosphate; D-myo-Inositol 3,4-bisphosphate; 3D-3,5/4-Trihydroxycyclohexane-1,2-dione; 1D-myo-Inositol 1,3,4,6-tetrakisphosphate; 1D-myo-Inositol 3,4,5,6-tetrakisphosphate; 1-Phosphatidyl-1D-myo-inositol 3-phosphate; D-myo-Inositol 1,2,4,5,6-pentakisphosphate; Inositol 1,2,3,5,6-pentakisphosphate; 1-Phosphatidyl-D-myo-inositol 4,5-bisphosphate; Phosphatidylinositol-3,4,5-trisphosphate; scyllo-Inositol; 2-Deoxy-5-keto-D-gluconic acid; 2-Deoxy-5-keto-D-gluconic acid 6-phosphate; 1-Phosphatidyl-1D-myo-inositol 3,4-bisphosphate; 1D-myo-Inositol 1,4,5,6-tetrakisphosphate; 1-Phosphatidyl-1D-myo-inositol 3,5-bisphosphate; 1-Phosphatidyl-1D-myo-inositol 5-phosphate; 5-Deoxy-D-glucuronate; CDP-1L-myo-inositol; Bis(1L-myo-inositol)-3,1'-phosphate 1-phosphate; 1D-chiro-Inositol; 1-Keto-D-chiro-inositol; 3-Dehydro-scyllo-inosose; 5-Dehydro-L-gluconate

## Related pathways
- Glycolysis / Gluconeogenesis; Citrate cycle (TCA cycle); Pentose and glucuronate interconversions; Glycerophospholipid metabolism
